AGORA2 Corynebacterium aurimucosum ATCC 700975: Nucleotide salvage pathway
Organism: Corynebacterium aurimucosum ATCC 700975
4 reactions and 5 genes.

reaction | equation | compartment | EC | gene rule | PMID
ADPT: Adenine Phosphoribosyltransferase | Adenine + 5-Phospho-alpha-D-ribose 1-diphosphate -> AMP + Diphosphate | cytosol | 2.4.2.7, 2.4.2.8 | g.2212.peg.147 | -
GUAPRT: Guanine Phosphoribosyltransferase | Guanine + 5-Phospho-alpha-D-ribose 1-diphosphate -> GMP + Diphosphate | cytosol | 2.4.2.22, 2.4.2.7, 2.4.2.8 | g.2212.peg.1890 or g.2212.peg.2515 | -
HXPRT: Hypoxanthine Phosphoribosyltransferase (Hypoxanthine) | Hypoxanthine + 5-Phospho-alpha-D-ribose 1-diphosphate -> IMP + Diphosphate | cytosol | 2.4.2.8 | g.2212.peg.1890 | -
UPPRT: uracil phosphoribosyltransferase | 5-Phospho-alpha-D-ribose 1-diphosphate + uracil -> Diphosphate + UMP | cytosol | 2.4.2.9 | (g.2212.peg.379 or g.2212.peg.2555) and g.2212.peg.379 | -

Genes: g.2212.peg.147, g.2212.peg.1890, g.2212.peg.2515, g.2212.peg.379, g.2212.peg.2555